# Cell cycle organisation > DNA replication > endoreduplication > somatic DNA topoisomerase VI complex

Organism: Eragrostis curvula
Source: MapMan bin assignment (PLAZA 5.0)

Cell cycle organisation > DNA replication > endoreduplication > somatic DNA topoisomerase VI complex > subunit TOP6A (1):
EJB05_07070

Cell cycle organisation > DNA replication > endoreduplication > somatic DNA topoisomerase VI complex > subunit TOP6B (1):
TOP6B

Identifier: 13.2.6.1
Parent bin: Cell cycle organisation > DNA replication > endoreduplication
Child terms with annotated genes: Cell cycle organisation > DNA replication > endoreduplication > somatic DNA topoisomerase VI complex > subunit TOP6A (1); Cell cycle organisation > DNA replication > endoreduplication > somatic DNA topoisomerase VI complex > subunit TOP6B (1)
